Exopolysaccharide biosynthesis - Methylomonas rapida
KEGG pathway mrp00543
Organism: Methylomonas rapida (Prokaryotes > Bacteria > other Gammaproteobacteria > Methylomonas)
Derived from the reference map by orthology, which does not show that the pathway is active here.
Only part of this genome's gene assignments is listed here.
Class: Metabolism > Glycan biosynthesis and metabolism

## Genes
cysE (NM686_003320): serine O-acetyltransferase [K00640; EC 2.3.1.30]
NM686_009185: serine acetyltransferase [K00640; EC 2.3.1.30]
pgaC (NM686_010260): poly-beta-1,6-N-acetyl-D-glucosamine synthase [K11936; EC 2.4.1.-]
